MapMan bin: Chromatin organisation > DNA methylation > cytosine methylation reader activities > methylation reader (MBD5-6)
Species: Beta vulgaris subsp. vulgaris
Database: MapMan bin assignment (MapMan store resource 534)
Identifier: 12.5.4.2
Parent bin: Chromatin organisation > DNA methylation > cytosine methylation reader activities

Genes assigned to this bin (1):
- bv7_173840_pdjf
